Organism: Candidatus Blochmannia pennsylvanicus BPEN, genome GCF_000011745.1 (Gammaproteobacteria); 9 of 11 orthologous groups of one pathway present.

- IlvA, Threonine deaminase (COG1171; EC 4.3.1.19): BPEN_RS03010 (WP_011283122.1, 514 aa)
  L-threonine = 2-oxobutanoate + NH4(+)
- IlvB, Acetolactate synthase large subunit (COG0028; EC 2.2.1.6): BPEN_RS03030 (WP_011283126.1, 546 aa)
  2 pyruvate + H(+) = (2S)-2-acetolactate + CO2
- IlvC, Ketol-acid reductoisomerase (COG0059; EC 1.1.1.86): BPEN_RS03005 (WP_011283121.1, 491 aa)
  (1) (2R)-2,3-dihydroxy-3-methylbutanoate + NADP(+) = (2S)-2-acetolactate + NADPH + H(+). (2) (2R,3R)-2,3-dihydroxy-3-methylpentanoate + NADP(+) = (S)-2-ethyl-2-hydroxy-3-oxobutanoate + NADPH + H(+)
- IlvD, Dihydroxyacid dehydratase (COG0129; EC 4.2.1.9): BPEN_RS03015 (WP_011283123.1, 616 aa)
  (2R)-2,3-dihydroxy-3-methylbutanoate = 3-methyl-2-oxobutanoate + H2O
- LeuA, Isopropylmalate synthase (COG0119; EC 2.3.3.13): BPEN_RS00670 (WP_011282684.1, 517 aa)
  3-methyl-2-oxobutanoate + acetyl-CoA + H2O = (2S)-2-isopropylmalate + CoA + H(+)
- LeuC, 3-isopropylmalate dehydratase large subunit (COG0065; EC 4.2.1.33): BPEN_RS00660 (WP_011282682.1, 466 aa)
  (2R,3S)-3-isopropylmalate = (2S)-2-isopropylmalate
- LeuD, 3-isopropylmalate dehydratase small subunit (COG0066; EC 4.2.1.33): BPEN_RS00655 (WP_011282681.1, 202 aa)
  (2R,3S)-3-isopropylmalate = (2S)-2-isopropylmalate
- IlvE, Branched-chain amino acid aminotransferase (COG0115; EC 2.6.1.42): BPEN_RS02035 (WP_011282947.1, 273 aa), BPEN_RS03020 (WP_011283124.1, 306 aa)
  L-leucine + 2-oxoglutarate = 4-methyl-2-oxopentanoate + L-glutamate
- TyrB, Aromatic amino acid transferase (COG1448; EC 2.6.1.57): BPEN_RS02135 (WP_011282963.1, 401 aa)
  an aromatic L-alpha-amino acid + 2-oxoglutarate = an aromatic oxo-acid + L-glutamate
Not found in this genome: IlvH (COG0440), AspB (COG0436)

Pathway or system: Isoleucine, leucine, valine biosynthesis.
